Malonyl-CoA biosynthesis in Diutina rugosa

Class: Lipid metabolism. Proteins placed by automatic annotation (unreviewed entries).

Sub-pathway: malonyl-CoA from acetyl-CoA
Step 1 of 1: biotin carboxylase (EC 6.3.4.14); acetyl-CoA carboxylase (EC 6.4.1.2). Genes: DIURU_001901 (A0A642USJ9)
  N(6)-biotinyl-L-lysyl-[protein] + hydrogencarbonate + ATP = N(6)-carboxybiotinyl-L-lysyl-[protein] + ADP + phosphate + H(+) [RHEA:13501]
  hydrogencarbonate + acetyl-CoA + ATP = malonyl-CoA + ADP + phosphate + H(+) [RHEA:11308]
